Organism: Drepanopeziza brunnea f. sp. 'multigermtubi' MB_m1. Proteins placed by automatic annotation (unreviewed entries).

Sub-pathway: L-arginine from L-ornithine and carbamoyl phosphate
Step 3 of 3: argininosuccinate lyase (EC 4.3.2.1). Genes: MBM_08032 (K1WLS1)
  2-(N(omega)-L-arginino)succinate = fumarate + L-arginine [RHEA:24020]

Sub-pathway: N(2)-acetyl-L-ornithine from L-glutamate
Step 1 of 4: amino-acid N-acetyltransferase (EC 2.3.1.1). Genes: MBM_06615 (K1XS40)
  L-glutamate + acetyl-CoA = N-acetyl-L-glutamate + CoA + H(+) [RHEA:24292]
Step 1 of 4: amino-acid N-acetyltransferase (EC 2.3.1.1); glutamate N-acetyltransferase (EC 2.3.1.35). Genes: MBM_08205 (K1WMC8)
  L-glutamate + acetyl-CoA = N-acetyl-L-glutamate + CoA + H(+) [RHEA:24292]
  N(2)-acetyl-L-ornithine + L-glutamate = N-acetyl-L-glutamate + L-ornithine [RHEA:15349]

Not placed at a step:
Other members. Genes: MBM_08994 (K1W6W5), MBM_07291 (K1WB81), MBM_04460 (K1XXS1)

Pathway: L-arginine biosynthesis (amino-acid biosynthesis) in Drepanopeziza brunnea f. sp. 'multigermtubi' MB_m1.
